L-proline degradation into L-glutamate in Chryseobacterium taklimakanense

Class: Amino-acid degradation. Proteins placed by automatic annotation (unreviewed entries).

Sub-pathway: L-glutamate from L-proline
Step 2 of 2: L-glutamate gamma-semialdehyde dehydrogenase (EC 1.2.1.88). Genes: rocA1 (SAMEA4412677_00571, A0A239WSU6)
  L-glutamate 5-semialdehyde + NAD(+) + H2O = L-glutamate + NADH + 2 H(+) [RHEA:30235]
